Coenzyme A biosynthesis in Trichococcus patagoniensis

Class: Cofactor biosynthesis. Proteins placed by automatic annotation (unreviewed entries).

Sub-pathway: CoA from (R)-pantothenate
Step 1 of 5: pantothenate kinase (EC 2.7.1.33). Genes: coaA (C8U37_10528, A0A2T5IMU2)
  (R)-pantothenate + ATP = (R)-4'-phosphopantothenate + ADP + H(+) [RHEA:16373]
Step 3 of 5: phosphopantothenoylcysteine decarboxylase (EC 4.1.1.36); phosphopantothenate--cysteine ligase (CTP) (EC 6.3.2.5). Genes: coaBC (C8U37_108109, A0A2T5IL40)
  N-[(R)-4-phosphopantothenoyl]-L-cysteine + H(+) = (R)-4'-phosphopantetheine + CO2 [RHEA:16793]
  (R)-4'-phosphopantothenate + L-cysteine + CTP = N-[(R)-4-phosphopantothenoyl]-L-cysteine + CMP + diphosphate + H(+) [RHEA:19397]
Step 4 of 5: pantetheine-phosphate adenylyltransferase (EC 2.7.7.3). Genes: coaD (C8U37_101233, A0A2T5IRE3)
  (R)-4'-phosphopantetheine + ATP + H(+) = 3'-dephospho-CoA + diphosphate [RHEA:19801]
Step 5 of 5: dephospho-CoA kinase (EC 2.7.1.24). Genes: coaE (C8U37_10153, A0A2T5IQX4)
  3'-dephospho-CoA + ATP = ADP + CoA + H(+) [RHEA:18245]
